AMP biosynthesis via salvage pathway in Desulfallas thermosapovorans DSM 6562

Class: Purine metabolism. Proteins placed by automatic annotation (unreviewed entries).

Sub-pathway: AMP from ADP
Step 1 of 1: adenylate kinase (EC 2.7.4.3). Genes: adk (LX24_00034, A0A5S4ZXK7)
  AMP + ATP = 2 ADP [RHEA:12973]
